# Chromatin organisation > nucleosome remodeling > ISWI chromatin remodeling complexes > ISWI-CRA complex > component FHA

Organism: Oryza sativa ssp. japonica
Source: MapMan bin assignment (PLAZA 5.0)

Genes assigned to this bin (2):
- LOC4346115 (FHA domain-containing protein FHA2)
- LOC4347504 (FHA domain-containing protein FHA2)

Identifier: 12.4.2.3.3
Parent bin: Chromatin organisation > nucleosome remodeling > ISWI chromatin remodeling complexes > ISWI-CRA complex
